A KEGG organism pathway
Organism: Longicatena caecimuris (Prokaryotes > Bacteria > other Bacillota > Longicatena)
Projected from a reference pathway through KEGG orthologs, so not all of it need apply to this organism.

[Reactions]
Dihydropteroate => Dihydrofolate. ATP + Dihydropteroate + L-Glutamate <=> ADP + Orthophosphate + Dihydrofolate (R02237, EC 6.3.2.12, 6.3.2.17). Catalysed by dihydrofolate synthase / folylpolyglutamate synthase: folC (L3BBH23_01620).
Dihydrofolate <=> Tetrahydrofolate. Tetrahydrofolate + NAD+ <=> Dihydrofolate + NADH + H+ (R00936, EC 1.5.1.3). Catalysed by dihydrofolate reductase: folA (L3BBH23_13890).
Dihydrofolate <=> Tetrahydrofolate. Tetrahydrofolate + NADP+ <=> Dihydrofolate + NADPH + H+ (R00939, EC 1.5.1.3). Catalysed by dihydrofolate reductase: folA.
Dihydrofolate <=> Folate. Dihydrofolate + NAD+ <=> Folate + NADH + H+ (R02235, EC 1.5.1.3). Catalysed by dihydrofolate reductase: folA.
Folate => Tetrahydrofolate. Tetrahydrofolate + 2 NAD+ <=> Folate + 2 NADH + 2 H+ (R00937, EC 1.5.1.3). Catalysed by dihydrofolate reductase: folA.
Tetrahydrofolate <=> THF-L-glutamate. ATP + Tetrahydrofolate + L-Glutamate <=> ADP + Orthophosphate + THF-L-glutamate (R00942, EC 6.3.2.17). Catalysed by dihydrofolate synthase / folylpolyglutamate synthase: folC.
Folate => Tetrahydrofolate. Tetrahydrofolate + 2 NADP+ <=> Folate + 2 NADPH + 2 H+ (R00940, EC 1.5.1.3). Catalysed by dihydrofolate reductase: folA.
Dihydrofolate <=> Folate. Dihydrofolate + NADP+ <=> Folate + NADPH + H+ (R02236, EC 1.5.1.3). Catalysed by dihydrofolate reductase: folA.
7,8-Dihydrobiopterin => Tetrahydrobiopterin. Tetrahydrobiopterin + NADP+ <=> 7,8-Dihydrobiopterin + NADPH + H+ (R11765, EC 1.5.1.3). Catalysed by dihydrofolate reductase: folA.
Molybdoenzyme molybdenum cofactor => Cytidylyl molybdenum cofactor. Molybdoenzyme molybdenum cofactor + CTP <=> Cytidylyl molybdenum cofactor + Diphosphate (R11582, EC 2.7.7.76). Catalysed by molybdenum cofactor cytidylyltransferase: L3BBH23_10630.
THF-polyglutamate <=> THF-polyglutamate. ATP + THF-polyglutamate(n) + L-Glutamate <=> ADP + Orthophosphate + THF-polyglutamate(n+1) (R04241, EC 6.3.2.17). Catalysed by dihydrofolate synthase / folylpolyglutamate synthase: folC.

Name of this pathway: Folate biosynthesis - Longicatena caecimuris
KEGG pathway lcg00790
Class: Metabolism > Metabolism of cofactors and vitamins
